Vancomycin resistance - Vibrio coralliilyticus RE98
KEGG pathway vcy01502
Organism: Vibrio coralliilyticus RE98 (Prokaryotes > Bacteria > other Gammaproteobacteria > Vibrio)
Derived from the reference map by orthology, which does not show that the pathway is active here.
Class: Human Diseases > Drug resistance: antimicrobial

Vancomycin (VCM) is a glycopeptide antibiotic agent that inhibits the synthesis of peptidolgycan in the production of bacterial cell walls. It is active in most Gram-positive bacteria and acts by binding to the D-Ala-D-Ala C-terminus of pentapeptide, thus blocking the addition of subunits to the peptidoglycan backbone. The resistance to VCM was first described among enterococci in the late 1980s in Europe. Subsequently, vancomycin-resistant enteococci (VRE) have been observed in many countries. The genes encoding resistance are carried on plasmids that can tranfer themselves from cell to cell and on tranponsons that can jump from plamids to the chromosome. Up to now, at least six resistance operon types are characterized, namely VanA, VanB, VanC, VanD, VanE and VanG. The VanA and VanB operons are detected on plasmids or in the chromosome, whereas the rest are found in the chromosome. In addition, Streptomyces, which is non-pathogenic, non-glycopeptide-producing actinomycete, also shows high-level resistance to VCM. In Streptomyces, novel genes (vanK and vanJ) are characterized with no counterparts found in the resistance clusters of pathogenic bacteria. The expression of vancomycin resistance pathway is induced by the VanS-VanR two component system, and D-Ala-D-Lac or D-Ala-D-Ser dipsipeptides are formed in place of D-Ala-D-Ala dipeptide. Thus, VCM cannot bind to pentadepsipeptide[D-Lac] or pentadepsipeptide[D-Ser]. The D-Ala-D-Lac variation shows high levels of resistance to VCM, especially in VanA type, wheras the D-Ala-D-Ser variation shows low levels of resistance. The modified pepidoglycan can interact with cross-linking enzymes (PBPs), thus cell wall is successfully formed.

## Genes
mraY (IX92_12315): phospho-N-acetylmuramoyl-pentapeptide-transferase [K01000; EC 2.7.8.13]
alr (IX92_13690): alanine racemase [K01775; EC 5.1.1.1]
IX92_20410: D-alanine--D-alanine ligase [K01921; EC 6.3.2.4]
murF (IX92_12320): UDP-N-acetylmuramoyl-tripeptide--D-alanyl-D-alanine ligase [K01929; EC 6.3.2.10]
murG (IX92_12300): UDP-diphospho-muramoylpentapeptide beta-N-acetylglucosaminyltransferase [K02563; EC 2.4.1.227]
